Organism: Secale cereale
Source: MapMan bin assignment (PLAZA 5.0)

Genes assigned to this bin (1):
- GWHGASIY004680

MapMan bin: Phytohormone action > jasmonic acid > conjugation and degradation > jasmonoyl-amino acid hydroxylase
Identifier: 11.7.3.4
Parent bin: Phytohormone action > jasmonic acid > conjugation and degradation
